MapMan bin: Protein biosynthesis > aminoacyl-tRNA synthetase activities > threonine-tRNA ligase
Species: Brassica rapa
Database: MapMan bin assignment (PLAZA 5.0)
Identifier: 17.2.19
Parent bin: Protein biosynthesis > aminoacyl-tRNA synthetase activities

Genes assigned to this bin (5):
BraA06t26631Z, BraA09t41385Z, BraA09t41374Z, BraA09t36206Z, BraA03t13580Z
